Organism: Fischerella thermalis JSC-11. Proteins placed by automatic annotation (unreviewed entries).

Member: phosphatidylglycerol--prolipoprotein diacylglyceryl transferase (EC 2.5.1.145). Genes: lgt (FJSC11DRAFT_1322, G6FR25)
  L-cysteinyl-[prolipoprotein] + a 1,2-diacyl-sn-glycero-3-phospho-(1'-sn-glycerol) = an S-1,2-diacyl-sn-glyceryl-L-cysteinyl-[prolipoprotein] + sn-glycerol 1-phosphate + H(+) [RHEA:56712]

Pathway: lipoprotein biosynthesis (diacylglyceryl transfer) (protein modification) in Fischerella thermalis JSC-11.
